Organism: Candidatus Contendobacter odensis Run_B_J11. Proteins placed by automatic annotation (unreviewed entries).

Other members. Genes: lspA (BN874_610044, A0A7U7GEC9)

Pathway: lipoprotein biosynthesis (signal peptide cleavage) (protein modification) in Candidatus Contendobacter odensis Run_B_J11.
